Coenzyme metabolism > phylloquinone biosynthesis > 1,4-dihydroxy-2-naphthoyl-CoA synthase (MenB/DHNS)
Brassica rapa, MapMan bin assignment (PLAZA 5.0)

Identifier: 7.14.5
Parent bin: Coenzyme metabolism > phylloquinone biosynthesis

Genes assigned to this bin (1):
- BraA09t37372Z
